Organism: Microvirga flocculans. Proteins placed by automatic annotation (unreviewed entries).

Sub-pathway: L-leucine from 3-methyl-2-oxobutanoate
Step 1 of 4: 2-isopropylmalate synthase (EC 2.3.3.13). Genes: leuA (GGR34_000983, A0A7W6N7I2)
  3-methyl-2-oxobutanoate + acetyl-CoA + H2O = (2S)-2-isopropylmalate + CoA + H(+) [RHEA:21524]
Step 2 of 4: 3-isopropylmalate dehydratase (EC 4.2.1.33). Genes: leuD (GGR34_003007, A0A7W6IH19), leuC (GGR34_003004, A0A7W6IHA3)
  (2R,3S)-3-isopropylmalate = (2S)-2-isopropylmalate [RHEA:32287]
Step 3 of 4: 3-isopropylmalate dehydrogenase (EC 1.1.1.85). Genes: leuB (GGR34_003013, A0A7W6N9C9)
  (2R,3S)-3-isopropylmalate + NAD(+) = 4-methyl-2-oxopentanoate + CO2 + NADH [RHEA:32271]
Step 4 of 4: branched-chain-amino-acid transaminase (EC 2.6.1.42). Genes: ilvE (GGR34_000790, A0A7W6ICY3)
  L-isoleucine + 2-oxoglutarate = (S)-3-methyl-2-oxopentanoate + L-glutamate [RHEA:24801]
  L-valine + 2-oxoglutarate = 3-methyl-2-oxobutanoate + L-glutamate [RHEA:24813]
  L-leucine + 2-oxoglutarate = 4-methyl-2-oxopentanoate + L-glutamate [RHEA:18321]

Pathway: L-leucine biosynthesis (amino-acid biosynthesis) in Microvirga flocculans.
